Amino sugar and nucleotide sugar metabolism - Methanobacterium ferruginis
KEGG pathway mfeg00520
Organism: Methanobacterium ferruginis (Prokaryotes > Archaea > Methanobacteriota > Methanobacterium)
Projected from a reference pathway through KEGG orthologs, so not all of it need apply to this organism.
Only part of this genome's gene assignments is listed here.
Class: Metabolism > Glycan biosynthesis and metabolism

[UDP-GlcNAc biosynthesis, prokaryotes, Fru-6P => UDP-GlcNAc (module M00909, complete in this genome)]
Step 1: D-Fructose 6-phosphate => D-Glucosamine 6-phosphate. L-Glutamine + D-Fructose 6-phosphate <=> L-Glutamate + D-Glucosamine 6-phosphate (R00768, EC 2.6.1.16). Catalysed by glutamine---fructose-6-phosphate transaminase (isomerizing): GCM10025860_16360.
Step 2: D-Glucosamine 6-phosphate <=> alpha-D-Glucosamine 1-phosphate. Reaction R02060.
Step 3: alpha-D-Glucosamine 1-phosphate => N-Acetyl-alpha-D-glucosamine 1-phosphate. Acetyl-CoA + alpha-D-Glucosamine 1-phosphate <=> CoA + N-Acetyl-alpha-D-glucosamine 1-phosphate (R05332, EC 2.3.1.157). Catalysed by UDP-N-acetylglucosamine diphosphorylase / glucose-1-phosphate thymidylyltransferase / UDP-N-acetylgalactosamine diphosphorylase / glucosamine-1-phosphate N-acetyltransferase / galactosamine-1-phosphate N-acetyltransferase: GCM10025860_12990.
Step 4: N-Acetyl-alpha-D-glucosamine 1-phosphate => UDP-N-acetyl-alpha-D-glucosamine. UTP + N-Acetyl-alpha-D-glucosamine 1-phosphate <=> Diphosphate + UDP-N-acetyl-alpha-D-glucosamine (R00416, EC 2.7.7.23). Catalysed by UDP-N-acetylglucosamine diphosphorylase / glucose-1-phosphate thymidylyltransferase / UDP-N-acetylgalactosamine diphosphorylase / glucosamine-1-phosphate N-acetyltransferase / galactosamine-1-phosphate N-acetyltransferase: GCM10025860_12990.

[UDP-GalNAc biosynthesis, Fru-6P => UDP-GalNAc (module M01002, partly present)]
Step 1: D-Fructose 6-phosphate => D-Glucosamine 6-phosphate. Reaction R00768 (GCM10025860_16360), as in step 1 of module M00909.
Step 2: D-Glucosamine 6-phosphate <=> D-Galactosamine 6-phosphate. Reaction R12220.
Step 3: D-Galactosamine 6-phosphate <=> alpha-D-Galactosamine 1-phosphate. Reaction R12221.
Step 4: alpha-D-Galactosamine 1-phosphate => N-Acetyl-alpha-D-galactosamine 1-phosphate. Acetyl-CoA + alpha-D-Galactosamine 1-phosphate <=> CoA + N-Acetyl-alpha-D-galactosamine 1-phosphate (R12242, EC 2.3.1.276). Catalysed by UDP-N-acetylglucosamine diphosphorylase / glucose-1-phosphate thymidylyltransferase / UDP-N-acetylgalactosamine diphosphorylase / glucosamine-1-phosphate N-acetyltransferase / galactosamine-1-phosphate N-acetyltransferase: GCM10025860_12990.
Step 5: N-Acetyl-alpha-D-galactosamine 1-phosphate <=> UDP-N-acetyl-D-galactosamine. UTP + N-Acetyl-alpha-D-galactosamine 1-phosphate <=> Diphosphate + UDP-N-acetyl-D-galactosamine (R10183, EC 2.7.7.83). Catalysed by UDP-N-acetylglucosamine diphosphorylase / glucose-1-phosphate thymidylyltransferase / UDP-N-acetylgalactosamine diphosphorylase / glucosamine-1-phosphate N-acetyltransferase / galactosamine-1-phosphate N-acetyltransferase: GCM10025860_12990.

[Further reactions]
* alpha-D-Glucose 6-phosphate <=> D-Glucose 1-phosphate. D-Glucose 1-phosphate <=> alpha-D-Glucose 6-phosphate (R00959, EC 5.4.2.2). Catalysed by phosphomannomutase / phosphoglucomutase: GCM10025860_09800.
* UDP-glucose => UDP-glucuronate. UDP-glucose + H2O + 2 NAD+ <=> UDP-glucuronate + 2 NADH + 2 H+ (R00286, EC 1.1.1.22). Catalysed by UDPglucose 6-dehydrogenase: ugd (GCM10025860_28520).
* D-Mannose 6-phosphate <=> D-Mannose 1-phosphate (R01818, EC 5.4.2.8). Catalysed by phosphomannomutase / phosphoglucomutase: GCM10025860_09800.
* D-Glucose 1-phosphate <=> CDP-glucose. CTP + D-Glucose 1-phosphate <=> Diphosphate + CDP-glucose (R00956, EC 2.7.7.33). Catalysed by glucose-1-phosphate cytidylyltransferase: GCM10025860_22920.
* D-Glucose 1-phosphate => dTDP-glucose. dTTP + D-Glucose 1-phosphate <=> Diphosphate + dTDP-glucose (R02328, EC 2.7.7.24). Catalysed by glucose-1-phosphate thymidylyltransferase: GCM10025860_11830, GCM10025860_11840; UDP-N-acetylglucosamine diphosphorylase / glucose-1-phosphate thymidylyltransferase / UDP-N-acetylgalactosamine diphosphorylase / glucosamine-1-phosphate N-acetyltransferase / galactosamine-1-phosphate N-acetyltransferase: GCM10025860_12990.

[Modules complete in this genome]
* UDP-GlcNAc biosynthesis, prokaryotes, Fru-6P => UDP-GlcNAc (M00909)
